L-cysteine biosynthesis in Maricaulis maris MCS10

Class: Amino-acid biosynthesis. Proteins placed by automatic annotation (unreviewed entries).

Sub-pathway: L-cysteine from L-serine
Step 1 of 2: serine O-acetyltransferase (EC 2.3.1.30). Genes: Mmar10_1067 (Q0AQS7)
  L-serine + acetyl-CoA = O-acetyl-L-serine + CoA [RHEA:24560]
